A KEGG organism pathway
Organism: Tumebacillus avium (Prokaryotes > Bacteria > Bacilli > Tumebacillus)
The steps and any description are KEGG's general ones. This genome's genes are matched to them by orthology.

[Reactions]
D-Ornithine <=> 5-Amino-2-oxopentanoic acid. D-Ornithine + 2-Oxo acid <=> 5-Amino-2-oxopentanoic acid + D-Amino acid (R02459, EC 2.6.1.21). Catalysed by D-alanine transaminase: CBW65_23250.
D-Arginine <=> 5-Guanidino-2-oxopentanoate. D-Arginine + 2-Oxo acid <=> 5-Guanidino-2-oxopentanoate + D-Amino acid (R02924, EC 2.6.1.21). Catalysed by D-alanine transaminase: CBW65_23250.
L-Arginine <=> D-Arginine (R00567, EC 5.1.1.10). Catalysed by amino-acid racemase: CBW65_23325.
L-Alanine <=> D-Alanine (R00401, EC 5.1.1.1). Catalysed by alanine racemase: CBW65_09855.
D-Alanine <=> Pyruvate. D-Alanine + 2-Oxoglutarate <=> Pyruvate + D-Glutamate (R01148, EC 2.6.1.21). Catalysed by D-alanine transaminase: CBW65_23250.
D-Alanine => D-Alanyl-D-alanine. ATP + 2 D-Alanine <=> ADP + Orthophosphate + D-Alanyl-D-alanine (R01150, EC 6.3.2.4). Catalysed by D-alanine-D-alanine ligase: CBW65_22815.
D-Alanine <=> Pyruvate. D-Amino acid + Pyruvate <=> 2-Oxo acid + D-Alanine (R01344, EC 2.6.1.21). Catalysed by D-alanine transaminase: CBW65_23250.
L-Aspartate <=> D-Aspartate (R00491, EC 5.1.1.13). Catalysed by aspartate racemase: CBW65_23520.
L-Glutamine <=> D-Glutamine (R00579, EC 5.1.1.10). Catalysed by amino-acid racemase: CBW65_23325.
D-Glutamine => D-Glutamate. D-Glutamine + H2O <=> D-Glutamate + Ammonia (R01579, EC 3.5.1.2). Catalysed by phosphoribosylformylglycinamidine synthase subunit PurQ / glutaminase: CBW65_09070.
D-Glutamate => UDP-N-acetylmuramoyl-L-alanyl-D-glutamate. ATP + UDP-N-acetylmuramoyl-L-alanine + D-Glutamate <=> ADP + Orthophosphate + UDP-N-acetylmuramoyl-L-alanyl-D-glutamate (R02783, EC 6.3.2.9). Catalysed by UDP-N-acetylmuramoylalanine--D-glutamate ligase: CBW65_15685.
L-Glutamate <=> D-Glutamate (R00260, EC 5.1.1.3). Catalysed by glutamate racemase: CBW65_21900.
L-Serine <=> D-Serine (R00589, EC 5.1.1.10). Catalysed by amino-acid racemase: CBW65_23325.
L-Ornithine <=> D-Ornithine (R00672, EC 5.1.1.10). Catalysed by amino-acid racemase: CBW65_23325.
D-Phenylalanine <=> Phenylpyruvate. D-Phenylalanine + 2-Oxoglutarate <=> Phenylpyruvate + D-Glutamate (R01582, EC 2.6.1.21). Catalysed by D-alanine transaminase: CBW65_23250.
L-Cysteine <=> D-Cysteine (R00903, EC 5.1.1.10). Catalysed by amino-acid racemase: CBW65_23325.
LL-2,6-Diaminoheptanedioate <=> meso-2,6-Diaminoheptanedioate (R02735, EC 5.1.1.7). Catalysed by diaminopimelate epimerase: CBW65_16435.
meso-2,6-Diaminoheptanedioate => L-Lysine. meso-2,6-Diaminoheptanedioate <=> L-Lysine + CO2 (R00451, EC 4.1.1.20). Catalysed by diaminopimelate decarboxylase: CBW65_20870.
L-Lysine <=> D-Lysine (R00460, EC 5.1.1.10). Catalysed by amino-acid racemase: CBW65_23325.
D-Lysine => 6-Amino-2-oxohexanoate. D-Lysine + 2-Oxo acid <=> 6-Amino-2-oxohexanoate + D-Amino acid (R02851, EC 2.6.1.21). Catalysed by D-alanine transaminase: CBW65_23250.
D-Lysine <=> (2R,5S)-2,5-Diaminohexanoate (R02852, EC 5.4.3.3). Catalysed by beta-lysine 5,6-aminomutase alpha subunit: CBW65_05615; beta-lysine 5,6-aminomutase beta subunit: CBW65_05610.

Name of this pathway: D-Amino acid metabolism - Tumebacillus avium
KEGG pathway tum00470
Class: Metabolism > Metabolism of other amino acids
